# Cell wall organisation > hemicellulose > xylan > biosynthesis > xylan alpha-1,3-arabinosyltransferase

Organism: Saccharum spontaneum
Source: MapMan bin assignment (PLAZA 5.0)

Genes assigned to this bin (2):
- Sspon.08G0021020-1P
- Sspon.08G0021020-2C

Identifier: 21.2.2.1.4
Parent bin: Cell wall organisation > hemicellulose > xylan > biosynthesis
